# Protein biosynthesis > ribosome biogenesis > rRNA biosynthesis > post-transcriptional rRNA modification > methylation > C/D small nucleolar ribonucleoprotein (snoRNP) rRNA methylation complex > methyltransferase component Nop1/fibrillarin

Organism: Medicago truncatula
Source: MapMan bin assignment (PLAZA 5.0)

Genes assigned to this bin (2):
- Medtr1g114000
- Medtr6g047580

Identifier: 17.1.1.2.1.5.1
Parent bin: Protein biosynthesis > ribosome biogenesis > rRNA biosynthesis > post-transcriptional rRNA modification > methylation > C/D small nucleolar ribonucleoprotein (snoRNP) rRNA methylation complex
